L-cysteine biosynthesis in Martelella endophytica

Class: Amino-acid biosynthesis. Proteins placed by automatic annotation (unreviewed entries).

Sub-pathway: L-cysteine from L-serine
Step 1 of 2: serine O-acetyltransferase (EC 2.3.1.30). Genes: TM49_13175 (A0A0D5LR65)
  L-serine + acetyl-CoA = O-acetyl-L-serine + CoA [RHEA:24560]
